A KEGG organism pathway
Organism: Nyctereutes procyonoides (raccoon dog) (Eukaryotes > Animals > Mammals > Carnivora)
Genes are placed on KEGG's reference pathway by orthology. The organism may not use every step.

Interactions and regulation (reference wiring, genes placed by orthology)
BTRC group (BTRC, FBXW11, SKP1, CUL1, RBX1, 129501328 [SKP1]) inhibits CD4 by ubiquitination.
129495495 [CXCR4]/129513052 [CXCR4]/129514745 [CXCR4] activates GNAI1 group (GNAI1, GNAI3, GNAI2, GNAO1), GNAQ/GNA11 and GNB1 group (GNB1, GNB2, GNB3, GNB4, GNB5, GNG2, GNG3, GNG4, GNG5, GNG7, GNG8, GNG10, GNG11, GNG12, GNG14, GNG13, GNGT1, GNGT2, 129520847 [GNG5]).
129495495 [CXCR4]/129513052 [CXCR4]/129514745 [CXCR4] indirectly activates TNF.
GNAI1 group activates PIK3CD group (PIK3CD, PIK3CA, PIK3CB, PIK3R1, PIK3R3, PIK3R2).
PIK3CD group activates PTK2 and HRAS/KRAS/NRAS.
PIK3CD group activates Phosphatidylinositol-3,4,5-trisphosphate.
Phosphatidylinositol-3,4,5-trisphosphate activates AKT3 group (AKT3, AKT1, AKT2, 129517633 [AKT], 129514778 [AKT]).
AKT3 group inhibits BAD by phosphorylation.
AKT3 group indirectly activates MTOR and NFKB1/RELA.
MTOR activates RPS6KB2/RPS6KB1 by phosphorylation.
NFKB1/RELA indirectly activates FOS/JUN.
PTK2 activates PTK2B.
PTK2B binds PXN and CRKL/CRK.
HRAS/KRAS/NRAS activates RAF1.
RAF1 activates MAP2K1/MAP2K2 by phosphorylation.
MAP2K1/MAP2K2 activates MAPK1/MAPK3/129502349 [ERK] by phosphorylation.
GNAQ/GNA11 activates PLCG1/PLCG2.
PLCG1/PLCG2 activates D-myo-Inositol 1,4,5-trisphosphate and Diacylglycerol.
Diacylglycerol indirectly activates PRKCA/PRKCB/PRKCG.
D-myo-Inositol 1,4,5-trisphosphate activates ITPR1/ITPR2/ITPR3.
TNF activates TNFRSF1B.
TNFRSF1B indirectly inhibits BCL2L1.
GNB1 group activates RAC1/RAC2/RAC3.
RAC1/RAC2/RAC3 activates PAK1 group (PAK1, PAK2, PAK3, PAK4, PAK5, PAK6).
PAK1 group activates LIMK1/LIMK2.
LIMK1/LIMK2 activates CFL1/CFL2/129513313 [CFL].
CCR5 activates GNAI1 group, GNAQ/GNA11 and GNB1 group.
CCR5 indirectly activates TNF.
Calcium cation activates CALM1 group (CALM1, CALML6, CALML4, CALM3, CALM2, CALML5, 129513685 [CALM]) and PRKCA/PRKCB/PRKCG.
CALM1 group binds PPP3CC group (PPP3CC, PPP3CB, PPP3CA, PPP3R2, PPP3R1).
PPP3CC group activates NFATC1 group (NFATC1, NFATC2, NFATC3, NFATC4, 129514485 [NFATC1]) by dephosphorylation.
TLR2 activates MYD88.
MYD88 activates the complex of IRAK1 + IRAK4.
The complex of IRAK1 + IRAK4 activates TRAF6.
TRAF6 activates the complex of MAP3K7 + TAB1 + TAB2.
The complex of MAP3K7 + TAB1 + TAB2 activates CHUK/IKBKB/IKBKG.
The complex of MAP3K7 + TAB1 + TAB2 indirectly activates MAPK1/MAPK3/129502349 [ERK], MAPK11 group (MAPK11, MAPK12, MAPK13, MAPK14) and MAPK9/MAPK10/MAPK8.
MAPK11 group activates FOS/JUN.
FOS/JUN induces expression of TNF.
TLR4 activates MYD88.
NFKB1/RELA induces expression of 129494481 [IFNA] group (129494481 [IFNA], 129494482 [IFNA], 129494483 [IFNA], 129494485 [IFNA], 129494486 [IFNA], 129494487 [IFNA], 129494488 [IFNA], 129494489 [IFNA], 129494490 [IFNA], 129494491 [IFNA], 129494492 [IFNA], 129494493 [IFNA], 129494495 [IFNA], 129494496 [IFNA], 129494497 [IFNA], 129494498 [IFNA], 129494499 [IFNA], 129494500 [IFNA], 129494696 [IFNA], 129494819 [IFNA], 129495209 [IFNA], 129495280 [IFNA], 129495282 [IFNA]), IFNB1 and TNF.
CGAS activates Cyclic GMP-AMP.
Cyclic GMP-AMP activates STING1.
STING1 activates TBK1.
TBK1 activates IRF3 by phosphorylation.
IRF3 induces expression of 129494481 [IFNA] group, IFNB1, 129511780 [APOBEC3]/129512091 [APOBEC3]/129512092 [APOBEC3], SAMHD1 and BST2.
TNF activates TNFRSF1A.
TNFRSF1A activates the complex of RIPK1 + TRADD + TRAF5 and the complex of FADD + TRADD.
The complex of FADD + TRADD activates CASP8.
CASP8 activates CASP3 and BID.
BID activates BAX and BAK1.
BAK1 activates 129502969 [CYC] group (129502969 [CYC], 129506647 [CYC], 129515281 [CYC], 129518214 [CYC]).
129502969 [CYC] group activates CASP9.
CASP9 activates CASP3.
BAX activates 129502969 [CYC] group.
The complex of RIPK1 + TRADD + TRAF5 + TRAF2 activates CHUK/IKBKB/IKBKG, MAP2K3/MAP2K6 and MAP2K7.
MAP2K7 activates MAPK9/MAPK10/MAPK8 by phosphorylation.
MAPK9/MAPK10/MAPK8 activates FOS/JUN.
MAP2K3/MAP2K6 activates MAPK11 group by phosphorylation.
FASLG activates FAS.
FAS activates the complex of FADD + TRADD.
BAD inhibits 129495480 [BCL2]/129514527 [BCL2].
129495480 [BCL2]/129514527 [BCL2] inhibits BAX and BAK1.
The complex of CUL4A/CUL4B + DDB1 + DCAF1 indirectly activates ATM/ATR.
ATM/ATR activates CHEK1 by phosphorylation.
CHEK1 activates WEE1/WEE2 by phosphorylation.
CHEK1 inhibits CDC25C by phosphorylation.
CDC25C activates CDK1 by dephosphorylation.
WEE1/WEE2 inhibits CDK1 by phosphorylation.
CD247 group (CD247, 129514977 [TRAV], 129497000 [CD3E], 129497001 [CD3G], 129497002 [CD3D]) indirectly inhibits FASLG.
The complex of TAP1/TAP2 + TAPBP binds the complex of PDIA3 + CALR.
The complex of PDIA3 + CALR binds 129499223 [MHC1] group (129499223 [MHC1], 129512639 [MHC1], 129512971 [MHC1], 129513138 [MHC1], 129513147 [MHC1]).
129499223 [MHC1] group binds B2M.
129499223 [MHC1] group changes state to 129499223 [MHC1] group.
129499223 [MHC1] group binds AP1B1 group (AP1B1, AP1G1, AP1G2, AP1M2, AP1M1, AP1S2, AP1S1, AP1S3).
The complex of ELOB + CUL5 + ELOC/129500523 [ELOC] + RNF7 activates 129511780 [APOBEC3]/129512091 [APOBEC3]/129512092 [APOBEC3] by ubiquitination.

Genes
CD4 (129503501): T-cell surface glycoprotein CD4 [K06454]
BTRC (129493733): F-box/WD repeat-containing protein 1A isoform X1 [K03362]
FBXW11 (129509575): F-box/WD repeat-containing protein 11 isoform X1 [K03362]
129501328: S-phase kinase-associated protein 1-like [K03094]
SKP1 (129494987): S-phase kinase-associated protein 1 [K03094]
CUL1 (129515703): cullin-1 [K03347]
RBX1 (129511746): E3 ubiquitin-protein ligase RBX1 isoform X1 [K03868; EC 2.3.2.32]
129495495: C-X-C chemokine receptor type 4 [K04189]
129513052: C-X-C chemokine receptor type 4-like [K04189]
129514745: C-X-C chemokine receptor type 4-like [K04189]
CCR5 (129521913): C-C chemokine receptor type 5 isoform X1 [K04180]
GNAI1 (129494269): guanine nucleotide-binding protein G(i) subunit alpha-1 [K04630]
GNAI3 (129519569): guanine nucleotide-binding protein G(i) subunit alpha-3 [K04630]
GNAI2 (129522106): guanine nucleotide-binding protein G(i) subunit alpha-2 [K04630]
GNAO1 (129513852): guanine nucleotide-binding protein G(o) subunit alpha isoform X1 [K04534]
PIK3CD (129496789): phosphatidylinositol 4,5-bisphosphate 3-kinase catalytic subunit delta isoform isoform X1 [K00922; EC 2.7.1.153]
PIK3CA (129498637): phosphatidylinositol 4,5-bisphosphate 3-kinase catalytic subunit alpha isoform [K00922; EC 2.7.1.153]
PIK3CB (129507069): phosphatidylinositol 4,5-bisphosphate 3-kinase catalytic subunit beta isoform [K00922; EC 2.7.1.153]
PIK3R1 (129513452): phosphatidylinositol 3-kinase regulatory subunit alpha isoform X1 [K02649]
PIK3R3 (129520803): phosphatidylinositol 3-kinase regulatory subunit gamma isoform X1 [K02649]
PIK3R2 (129522073): phosphatidylinositol 3-kinase regulatory subunit beta [K02649]
PTK2 (129502645): focal adhesion kinase 1 isoform X1 [K05725; EC 2.7.10.2]
PTK2B (129523357): protein-tyrosine kinase 2-beta isoform X1 [K05871; EC 2.7.10.2]
PXN (129507741): paxillin isoform X1 [K05760]
CRKL (129508118): crk-like protein [K04438]
CRK (129513703): adapter molecule crk isoform X1 [K04438]
AKT3 (129508823): RAC-gamma serine/threonine-protein kinase [K04456; EC 2.7.11.1]
AKT1 (129495892): RAC-alpha serine/threonine-protein kinase [K04456; EC 2.7.11.1]
AKT2 (129499851): RAC-beta serine/threonine-protein kinase isoform X1 [K04456; EC 2.7.11.1]
129517633: RAC serine/threonine-protein kinase [K04456; EC 2.7.11.1]
129514778: RAC serine/threonine-protein kinase [K04456; EC 2.7.11.1]
MTOR (129513263): serine/threonine-protein kinase mTOR [K07203; EC 2.7.11.1]
RPS6KB2 (129501834): ribosomal protein S6 kinase beta-2 isoform X1 [K04688; EC 2.7.11.1]
RPS6KB1 (129510988): ribosomal protein S6 kinase beta-1 isoform X1 [K04688; EC 2.7.11.1]
NFKB1 (129521190): nuclear factor NF-kappa-B p105 subunit isoform X1 [K02580]
RELA (129503049): transcription factor p65 isoform X1 [K04735]
FOS (129496401): protein c-Fos [K04379]
JUN (129497811): transcription factor Jun [K04448]
BAD (129503119): bcl2-associated agonist of cell death [K02158]
HRAS (129494224): GTPase HRas isoform X1 [K02833]
KRAS (129505561): GTPase KRas isoform X1 [K07827]
NRAS (129501466): GTPase NRas [K07828]
RAF1 (129522592): RAF proto-oncogene serine/threonine-protein kinase isoform X1 [K04366; EC 2.7.11.1]
MAP2K1 (129506345): dual specificity mitogen-activated protein kinase kinase 1 [K04368; EC 2.7.12.2]
MAP2K2 (129522322): dual specificity mitogen-activated protein kinase kinase 2 [K04369; EC 2.7.12.2]
129502349: mitogen-activated protein kinase 1/3 [K04371; EC 2.7.11.24]
MAPK1 (129507918): mitogen-activated protein kinase 1 [K04371; EC 2.7.11.24]
MAPK3 (129519082): mitogen-activated protein kinase 3 [K04371; EC 2.7.11.24]
GNAQ (129500644): guanine nucleotide-binding protein G(q) subunit alpha [K04634]
GNA11 (129522061): guanine nucleotide-binding protein subunit alpha-11 [K04635]
PLCG1 (129493567): 1-phosphatidylinositol 4,5-bisphosphate phosphodiesterase gamma-1 isoform X1 [K01116; EC 3.1.4.11]
PLCG2 (129497753): 1-phosphatidylinositol 4,5-bisphosphate phosphodiesterase gamma-2 [K05859; EC 3.1.4.11]
ITPR1 (129521608): inositol 1,4,5-trisphosphate receptor type 1 isoform X1 [K04958]
ITPR2 (129505465): inositol 1,4,5-trisphosphate receptor type 2 [K04959]
ITPR3 (129512495): inositol 1,4,5-trisphosphate receptor type 3 isoform X1 [K04960]
CALM1 (129495972): calmodulin-1 [K02183]
CALML6 (129497741): calmodulin-like protein 6 [K02183]
CALML4 (129506414): calmodulin-like protein 4 isoform X1 [K02183]
CALM3 (129500769): calmodulin-3 [K02183]
CALM2 (129511712): calmodulin-2 isoform X1 [K02183]
129513685: calmodulin-like protein 3 [K02183]
CALML5 (129513765): calmodulin-like protein 5 [K02183]
PPP3CC (129523448): serine/threonine-protein phosphatase 2B catalytic subunit gamma isoform isoform X1 [K04348; EC 3.1.3.16]
PPP3CB (129509604): serine/threonine-protein phosphatase 2B catalytic subunit beta isoform isoform X1 [K04348; EC 3.1.3.16]
PPP3CA (129521210): protein phosphatase 3 catalytic subunit alpha isoform X1 [K04348; EC 3.1.3.16]
PPP3R2 (129495049): calcineurin subunit B type 2 [K06268]
PPP3R1 (129511439): calcineurin subunit B type 1 [K06268]
NFATC1 (129495445): nuclear factor of activated T-cells, cytoplasmic 1 isoform X1 [K04446]
129514485: nuclear factor of activated T-cells, cytoplasmic 1 [K04446]
NFATC2 (129496345): nuclear factor of activated T-cells, cytoplasmic 2 isoform X1 [K17332]
NFATC3 (129497947): nuclear factor of activated T-cells, cytoplasmic 3 isoform X1 [K17333]
NFATC4 (129499558): nuclear factor of activated T-cells, cytoplasmic 4 [K17334]
PRKCA (129494612): protein kinase C alpha type [K02677; EC 2.7.11.13]
PRKCB (129519978): protein kinase C beta type isoform X1 [K19662; EC 2.7.11.13]
PRKCG (129500385): protein kinase C gamma type [K19663; EC 2.7.11.13]
GNB1 (129497735): guanine nucleotide-binding protein G(I)/G(S)/G(T) subunit beta-1 [K04536]
GNB2 (129520313): guanine nucleotide-binding protein G(I)/G(S)/G(T) subunit beta-2 [K04537]
GNB3 (129503454): guanine nucleotide-binding protein G(I)/G(S)/G(T) subunit beta-3 [K07825]
GNB4 (129498348): guanine nucleotide-binding protein subunit beta-4 [K04538]
GNB5 (129506463): guanine nucleotide-binding protein subunit beta-5 isoform X1 [K04539]
GNG2 (129496421): guanine nucleotide-binding protein G(I)/G(S)/G(O) subunit gamma-2 [K07826]
GNG3 (129501173): guanine nucleotide-binding protein G(I)/G(S)/G(O) subunit gamma-3 [K04540]
GNG4 (129499161): guanine nucleotide-binding protein G(I)/G(S)/G(O) subunit gamma-4 isoform X1 [K04541]
GNG5 (129520219): guanine nucleotide-binding protein G(I)/G(S)/G(O) subunit gamma-5 [K04542]
129520847: guanine nucleotide-binding protein G(I)/G(S)/G(O) subunit gamma-5-like [K04542]
GNG7 (129522362): guanine nucleotide-binding protein G(I)/G(S)/G(O) subunit gamma-7 [K04543]
GNG8 (129499702): guanine nucleotide-binding protein G(I)/G(S)/G(O) subunit gamma-8 [K04544]
GNG10 (129494664): guanine nucleotide-binding protein G(I)/G(S)/G(O) subunit gamma-10 [K04545]
GNG11 (129498223): guanine nucleotide-binding protein G(I)/G(S)/G(O) subunit gamma-11 [K04546]
GNG12 (129519244): guanine nucleotide-binding protein G(I)/G(S)/G(O) subunit gamma-12 [K04347]
GNG14 (129521436): putative guanine nucleotide-binding protein G(I)/G(S)/G(O) subunit gamma-14 [K04347]
GNG13 (129519415): guanine nucleotide-binding protein G(I)/G(S)/G(O) subunit gamma-13 [K04547]
GNGT1 (129498294): guanine nucleotide-binding protein G(T) subunit gamma-T1 [K04548]
GNGT2 (129512848): guanine nucleotide-binding protein G(I)/G(S)/G(O) subunit gamma-T2 [K04549]
RAC1 (129519689): ras-related C3 botulinum toxin substrate 1 isoform X1 [K04392]
RAC2 (129511656): ras-related C3 botulinum toxin substrate 2 isoform X1 [K07860]
RAC3 (129513923): ras-related C3 botulinum toxin substrate 3 isoform X1 [K07861]
PAK1 (129506775): serine/threonine-protein kinase PAK 1 [K04409; EC 2.7.11.1]
PAK2 (129503793): serine/threonine-protein kinase PAK 2 [K04410; EC 2.7.11.1]
PAK3 (129517725): serine/threonine-protein kinase PAK 3 isoform X1 [K05733; EC 2.7.11.1]
PAK4 (129499847): serine/threonine-protein kinase PAK 4 [K05734; EC 2.7.11.1]
PAK5 (129496131): serine/threonine-protein kinase PAK 5 [K05736; EC 2.7.11.1]
PAK6 (129504229): serine/threonine-protein kinase PAK 6 isoform X1 [K05735; EC 2.7.11.1]
LIMK1 (129520154): LIM domain kinase 1 isoform X1 [K05743; EC 2.7.11.1]
LIMK2 (129507902): LIM domain kinase 2 isoform X1 [K05744; EC 2.7.11.1]
CFL1 (129502800): cofilin-1 [K05765]
CFL2 (129499502): cofilin-2 [K05765]
129513313: cofilin-1-like [K05765]
TNF (129512779): tumor necrosis factor [K03156]
TNFRSF1B (129513994): tumor necrosis factor receptor superfamily member 1B isoform X1 [K05141]
BCL2L1 (129496481): bcl-2-like protein 1 [K04570]
TLR2 (129516767): toll-like receptor 2 [K10159]
TLR4 (129494517): toll-like receptor 4 isoform X1 [K10160]
MYD88 (129506934): myeloid differentiation primary response protein MyD88 [K04729]
IRAK4 (129505651): interleukin-1 receptor-associated kinase 4 isoform X1 [K04733; EC 2.7.11.1]
IRAK1 (129518585): interleukin-1 receptor-associated kinase 1 isoform X1 [K04730; EC 2.7.11.1]
TRAF6 (129494142): TNF receptor-associated factor 6 isoform X1 [K03175; EC 2.3.2.27]
TAB1 (129511324): TGF-beta-activated kinase 1 and MAP3K7-binding protein 1 isoform X1 [K04403]
TAB2 (129499952): TGF-beta-activated kinase 1 and MAP3K7-binding protein 2 [K04404]
MAP3K7 (129512811): mitogen-activated protein kinase kinase kinase 7 isoform X1 [K04427; EC 2.7.11.25]
CHUK (129493669): inhibitor of nuclear factor kappa-B kinase subunit alpha isoform X1 [K04467; EC 2.7.11.10]
IKBKB (129515857): inhibitor of nuclear factor kappa-B kinase subunit beta isoform X1 [K07209; EC 2.7.11.10]
IKBKG (129517602): NF-kappa-B essential modulator isoform X1 [K07210]
NFKBIA (129499457): NF-kappa-B inhibitor alpha [K04734]
129494481: interferon alpha [K05414]
129494482: interferon alpha [K05414]
129494483: interferon alpha [K05414]
129494485: interferon alpha [K05414]
129494486: interferon alpha [K05414]
129494487: interferon alpha [K05414]
129494488: interferon alpha [K05414]
129494489: interferon alpha [K05414]
129494490: interferon alpha [K05414]
129494491: interferon alpha [K05414]
129494492: interferon alpha [K05414]
129494493: interferon alpha [K05414]
129494495: interferon alpha [K05414]
129494496: interferon alpha [K05414]
129494497: interferon alpha [K05414]
129494498: interferon alpha [K05414]
129494499: interferon alpha [K05414]
129494500: interferon alpha [K05414]
129494696: interferon alpha [K05414]
129494819: interferon alpha [K05414]
129495209: interferon alpha [K05414]
129495280: interferon alpha [K05414]
129495282: interferon alpha [K05414]
IFNB1 (129494739): interferon beta [K05415]
MAPK11 (129511619): mitogen-activated protein kinase 11 isoform X1 [K04441; EC 2.7.11.24]
MAPK12 (129511620): mitogen-activated protein kinase 12 isoform X1 [K04441; EC 2.7.11.24]
MAPK13 (129512956): mitogen-activated protein kinase 13 isoform X1 [K04441; EC 2.7.11.24]
MAPK14 (129512957): mitogen-activated protein kinase 14 isoform X1 [K04441; EC 2.7.11.24]
MAPK9 (129494670): mitogen-activated protein kinase 9 isoform X1 [K04440; EC 2.7.11.24]
MAPK10 (129501796): mitogen-activated protein kinase 10 isoform X1 [K04440; EC 2.7.11.24]
MAPK8 (129522825): mitogen-activated protein kinase 8 isoform X1 [K04440; EC 2.7.11.24]
CGAS (129512979): cyclic GMP-AMP synthase [K17834; EC 2.7.7.86]
STING1 (129513336): stimulator of interferon genes protein [K12654]
TBK1 (129511757): serine/threonine-protein kinase TBK1 isoform X1 [K05410; EC 2.7.11.10]
IRF3 (129499930): interferon regulatory factor 3 isoform X1 [K05411]
129511780: DNA dC->dU-editing enzyme APOBEC-3A-like [K18750; EC 3.5.4.-]
129512091: DNA dC->dU-editing enzyme APOBEC-3G-like isoform X1 [K18750; EC 3.5.4.-]
129512092: DNA dC->dU-editing enzyme APOBEC-3A-like [K18750; EC 3.5.4.-]
SAMHD1 (129497348): deoxynucleoside triphosphate triphosphohydrolase SAMHD1 isoform X1 [K22544; EC 3.1.5.-]
BST2 (129521363): bone marrow stromal antigen 2 isoform X1 [K06731]
TNFRSF1A (129503428): tumor necrosis factor receptor superfamily member 1A isoform X1 [K03158]
RIPK1 (129507824): receptor-interacting serine/threonine-protein kinase 1 [K02861; EC 2.7.11.1]
TRADD (129497106): tumor necrosis factor receptor type 1-associated DEATH domain protein isoform X1 [K03171]
TRAF5 (129505849): TNF receptor-associated factor 5 [K09849]
TRAF2 (129515072): TNF receptor-associated factor 2 [K03173; EC 2.3.2.27]
MAP2K3 (129497110): dual specificity mitogen-activated protein kinase kinase 3 [K04432; EC 2.7.12.2]
MAP2K6 (129508745): dual specificity mitogen-activated protein kinase kinase 6 isoform X1 [K04433; EC 2.7.12.2]
MAP2K7 (129521885): dual specificity mitogen-activated protein kinase kinase 7 isoform X1 [K04431; EC 2.7.12.2]
FASLG (129506047): tumor necrosis factor ligand superfamily member 6 [K04389]
FAS (129508172): tumor necrosis factor receptor superfamily member 6 [K04390]
FADD (129503100): FAS-associated death domain protein [K02373]
CASP8 (129523021): caspase-8 [K04398; EC 3.4.22.61]
BID (129503380): BH3-interacting domain death agonist [K04726]
BAX (129501028): apoptosis regulator BAX isoform X1 [K02159]
BAK1 (129513046): bcl-2 homologous antagonist/killer isoform X1 [K14021]
129495480: apoptosis regulator Bcl-2 isoform X1 [K02161]
129514527: apoptosis regulator Bcl-2 isoform X1 [K02161]
129502969: cytochrome c [K08738]
129506647: cytochrome c [K08738]
129515281: cytochrome c [K08738]
129518214: cytochrome c [K08738]
CASP9 (129513406): caspase-9 [K04399; EC 3.4.22.62]
CASP3 (129503548): caspase-3 isoform X1 [K02187; EC 3.4.22.56]
129514977: T cell receptor alpha chain V region [K10784]
129497000: T-cell surface glycoprotein CD3 epsilon chain isoform X1 [K06451]
129497001: T-cell surface glycoprotein CD3 gamma chain [K06452]
129497002: T-cell surface glycoprotein CD3 delta chain [K06450]
CD247 (129508837): T-cell surface glycoprotein CD3 zeta chain isoform X1 [K06453]
TAP1 (129513013): antigen peptide transporter 1 [K05653; EC 7.4.2.14]
TAP2 (129512879): antigen peptide transporter 2 [K05654; EC 7.4.2.14]
TAPBP (129512984): tapasin isoform X1 [K08058]
PDIA3 (129504167): protein disulfide-isomerase A3 [K08056; EC 5.3.4.1]
CALR (129522085): calreticulin [K08057]
129499223: class I histocompatibility antigen, Gogo-OKO alpha chain-like isoform X1 [K06751]
129512639: DLA class I histocompatibility antigen, A9/A9 alpha chain [K06751]
129512971: DLA class I histocompatibility antigen, A9/A9 alpha chain-like isoform X1 [K06751]
129513138: DLA class I histocompatibility antigen, A9/A9 alpha chain-like [K06751]
129513147: DLA class I histocompatibility antigen, A9/A9 alpha chain-like [K06751]
AP1B1 (129507797): AP-1 complex subunit beta-1 isoform X1 [K12392]
AP1G1 (129497037): AP-1 complex subunit gamma-1 [K12391]
AP1G2 (129499479): AP-1 complex subunit gamma-like 2 isoform X1 [K12391]
AP1M2 (129522476): AP-1 complex subunit mu-2 isoform X1 [K12393]
AP1M1 (129521614): AP-1 complex subunit mu-1 [K12393]
AP1S2 (129517783): AP-1 complex subunit sigma-2 isoform X1 [K12394]
AP1S1 (129520217): AP-1 complex subunit sigma-1A [K12394]
AP1S3 (129522710): AP-1 complex subunit sigma-3 [K12395]
B2M (129504074): beta-2-microglobulin [K08055]
ELOB (129519177): elongin-B [K03873]
ELOC (129505368): elongin-C [K03872]
129500523: elongin-C-like [K03872]
CUL5 (129497146): LOW QUALITY PROTEIN: cullin-5 [K10612]
RNF7 (129507307): RING-box protein 2 isoform X1 [K10611]
DCAF1 (129521477): DDB1- and CUL4-associated factor 1 [K11789; EC 2.7.11.1]
DDB1 (129501514): DNA damage-binding protein 1 [K10610]
CUL4A (129516416): cullin-4A [K10609]
CUL4B (129518270): cullin-4B isoform X1 [K10609]
ATM (129496600): serine-protein kinase ATM isoform X1 [K04728; EC 2.7.11.1]
ATR (129507041): serine/threonine-protein kinase ATR isoform X1 [K06640; EC 2.7.11.1]
CHEK1 (129497889): serine/threonine-protein kinase Chk1 isoform X1 [K02216; EC 2.7.11.1]
CDC25C (129495050): M-phase inducer phosphatase 3 isoform X1 [K05867; EC 3.1.3.48]
WEE1 (129504965): wee1-like protein kinase isoform X1 [K06632; EC 2.7.11.1]
WEE2 (129515736): wee1-like protein kinase 2 [K06632; EC 2.7.11.1]
129495258: LOW QUALITY PROTEIN: G2/mitotic-specific cyclin-B1-like [K05868]
129497456: G2/mitotic-specific cyclin-B1-like [K05868]
129509383: LOW QUALITY PROTEIN: G2/mitotic-specific cyclin-B1-like [K05868]
129510308: LOW QUALITY PROTEIN: G2/mitotic-specific cyclin-B1-like [K05868]
CCNB1 (129514214): G2/mitotic-specific cyclin-B1 [K05868]
CCNB2 (129506320): G2/mitotic-specific cyclin-B2 isoform X1 [K21770]
CCNB3 (129518634): G2/mitotic-specific cyclin-B3 isoform X1 [K21771]
CDK1 (129499207): cyclin-dependent kinase 1 [K02087; EC 2.7.11.22, 2.7.11.23]

Compounds on the reference map, across all species
Calcium cation; Diacylglycerol; D-myo-Inositol 1,4,5-trisphosphate; Phosphatidylinositol-3,4,5-trisphosphate; Cyclic GMP-AMP

Name of this pathway: Human immunodeficiency virus 1 infection - Nyctereutes procyonoides (raccoon dog)
KEGG pathway npo05170
Class: Human Diseases > Infectious disease: viral

Human immunodeficiency virus type 1 (HIV-1) , the causative agent of AIDS (acquired immunodeficiency syndrome), is a lentivirus belonging to the Retroviridae family. The primary cell surface receptor for HIV-1, the CD4 protein, and the co-receptor for HIV-1, either CCR5 or CXCR4, are found on macrophages and T lymphocytes. At the earliest step, sequential binding of virus envelope (Env) glycoprotein gp120 to CD4 and the co-receptor CCR5 or CXCR4 facilitates HIV-1 entry and has the potential to trigger critical signaling that may favor viral replication. At advanced stages of the disease, HIV-1 infection results in dramatic induction of T-cell (CD4+ T and CD8+ T cell) apoptosis both in infected and uninfected bystander T cells, a hallmark of HIV-1 pathogenesis. On the contrary, macrophages are resistant to the cytopathic effect of HIV-1 and produce virus for longer periods of time.

Related pathways
Proteasome; MAPK signaling pathway; Calcium signaling pathway; NF-kappa B signaling pathway; Cell cycle; Protein processing in endoplasmic reticulum; Lysosome; mTOR signaling pathway; PI3K-Akt signaling pathway; Apoptosis; Antigen processing and presentation; Toll-like receptor signaling pathway; Cytosolic DNA-sensing pathway; TNF signaling pathway; Regulation of actin cytoskeleton
